N(7)-methylguanine-tRNA biosynthesis in Elizabethkingia meningoseptica

Class: tRNA modification. Proteins placed by automatic annotation (unreviewed entries).

Member: tRNA (guanine(46)-N(7))-methyltransferase (EC 2.1.1.33). Genes: trmB (BMF97_00105, A0A1V3U4N8)
  guanosine(46) in tRNA + S-adenosyl-L-methionine = N(7)-methylguanosine(46) in tRNA + S-adenosyl-L-homocysteine [RHEA:42708]
